Metabolic network rhea_PHANO of Phaeosphaeria nodorum (strain SN15 / ATCC MYA-4574 / FGSC 10173) (Glume blotch fungus) (Parastagonospora nodorum): one group of reactions.

- dolichyl-P-Man:Man5GlcNAc2-PP-dolichol alpha-1,3-mannosyltransferase: a di-trans,poly-cis-dolichyl phosphate + an alpha-D-Man-(1->2)-alpha-D-Man-(1->2)-alpha-D-Man-(1->3)-[alpha-D-Man-(1->3)-alpha-D-Man-(1->6)]-beta-D-Man-(1->4)-beta-D-GlcNAc-(1->4)-alpha-D-GlcNAc-diphospho-di-trans,poly-cis-dolichol <=> a di-trans,poly-cis-dolichyl beta-D-mannosyl phosphate + an alpha-D-Man-(1->2)-alpha-D-Man-(1->2)-alpha-D-Man-(1->3)-[alpha-D-Man-(1->6)]-beta-D-Man-(1->4)-beta-D-GlcNAc-(1->4)-alpha-D-GlcNAc-diphospho-di-trans,poly-cis-dolichol [generic compartment 1]. Genes: SNOG_16505
- cysteine-dependent adenosine diphosphate thiazole synthase: [ADP-thiazole synthase]-L-cysteine + NAD(+) + glycine <=> [ADP-thiazole synthase]-dehydroalanine + nicotinamide + ADP-5-ethyl-4-methylthiazole-2-carboxylate + 3 H2O [generic compartment 1]. Genes: SNOG_05965
- S-methyl-5'-thioadenosine phosphorylase: S-methyl-5'-thioadenosine + phosphate <=> 5-(methylsulfanyl)-alpha-D-ribose 1-phosphate + adenine [generic compartment 1]. Genes: SNOG_12368
- sterol 3beta-glucosyltransferase: UDP + ergosteryl 3-beta-D-glucoside + H(+) <=> UDP-alpha-D-glucose + ergosterol [generic compartment 1]. Genes: SNOG_03311
- sterol 3beta-glucosyltransferase: UDP + a sterol 3-beta-D-glucoside <=> UDP-alpha-D-glucose + a sterol [generic compartment 1]. Genes: SNOG_03311

Group: Transferases: glycosyltransferases (EC 2.4)
